Fatty Acid Oxidation (Myristate) (SMP0374739, PW380667)

Organism: Citrobacter youngae ATCC 29220
Category: Metabolite Pathway / Metabolic
Propagated by homology from SMP0001037

Description
Fatty acid oxidation is also known as beta-oxidation. Fatty acids are an important energy source because they are anhydrous and can be reduced. Fatty acids are good sources of energy as they yield more energy than carbohydrates. The fatty acid oxidation pathway degrades fatty acids into acetyl-CoA under anaerobic and aerobic conditions. Enzymes of this pathway can process short and long chain fatty acids. The first step in the pathway is the conversion of acyl-CoA to enoyl-CoA. The pathway continues in a cycle, each turn removing two carbon atoms from the input acyl-CoA to produce acetyl-CoA. Each turn also produces NADH.

Reactions among these elements
1. Tetradecanoyl-CoA  + Hydrogen Ion + an oxidized electron-transfer flavoprotein  => Reduced electron-transfer flavoprotein + (2E)-Tetradecenoyl-CoA

Proteins
Carnitinyl-CoA dehydratase; acetyl-CoA C-acetyltransferase; Fatty acid oxidation complex subunit alpha

Genes in the diagram
caiD, CIT292_08245, CIT292_07132, fadB, fadJ

Compounds and other labels in the diagram
(2E)-Tetradecenoyl-CoA; 3-Hydroxytetradecanoyl-CoA; 3-Oxotetradecanoyl-CoA; Acetyl-CoA; Adenosine monophosphate; Adenosine triphosphate; an oxidized electron-transfer flavoprotein ; Coenzyme A; Fatty acid; Hydrogen Ion; Lauroyl-CoA; Myristic acid; NAD; NADH; Reduced electron-transfer flavoprotein; Tetradecanoyl-CoA ; Water